Beta-alanine metabolism in Enterobacter ludwigii UW5
Subsystem of AGORA2 Enterobacter ludwigii UW5, a genome-scale metabolic model of Enterobacter ludwigii UW5, version 2.01. It holds 4 reactions and 4 genes.

1. Aminobutyraldehyde Dehydrogenase (ABUTD), EC 1.2.1.-, 1.2.1.19, 1.2.1.3
   4-Aminobutanal + H2O + NAD+ → 4-Aminobutanoate + 2 H+ + NADH  (cytosol)
   Genes: (Enterobacter_ludwigii_UW5__.RAST.CDS.4254 or Enterobacter_ludwigii_UW5__.RAST.CDS.933) or Enterobacter_ludwigii_UW5__.RAST.CDS.2863

2. 4-Aminobutyraldehyde:nad[c]+ oxidoreductase (ABUTR), EC 1.2.1.3
   4-Aminobutanal + H2O + NADP+ ⇌ 4-Aminobutanoate + 2 H+ + NADPH  (cytosol)
   Genes: Enterobacter_ludwigii_UW5__.RAST.CDS.4254 or Enterobacter_ludwigii_UW5__.RAST.CDS.933

3. Aspartate 1-Decarboxylase (ASP1DC), EC 4.1.1.11, 4.1.1.15
   L-aspartate + H+ → beta-alanine + CO2  (cytosol)
   Genes: Enterobacter_ludwigii_UW5__.RAST.CDS.1149

4. Beta-Aminopropion Aldehyde:NAD+ Oxidoreductase (BAMPPALDOX)
   beta-Aminopropion aldehyde + H2O + NAD+ → beta-alanine + 2 H+ + NADH  (cytosol)
   Genes: Enterobacter_ludwigii_UW5__.RAST.CDS.4254 or Enterobacter_ludwigii_UW5__.RAST.CDS.933

Genes: Enterobacter_ludwigii_UW5__.RAST.CDS.4254, Enterobacter_ludwigii_UW5__.RAST.CDS.933, Enterobacter_ludwigii_UW5__.RAST.CDS.2863, Enterobacter_ludwigii_UW5__.RAST.CDS.1149